L-alanine degradation via dehydrogenase pathway in Protaetiibacter larvae

Class: Amino-acid degradation. Proteins placed by automatic annotation (unreviewed entries).

Sub-pathway: NH(3) and pyruvate from L-alanine
Step 1 of 1: alanine dehydrogenase (EC 1.4.1.1). Genes: ald (FLP23_10230, A0A5C1YA93)
  L-alanine + NAD(+) + H2O = pyruvate + NH4(+) + NADH + H(+) [RHEA:18405]
